Organism: Streptosporangium becharense. Proteins placed by automatic annotation (unreviewed entries).

Sub-pathway: (S)-malate from fumarate
Step 1 of 1: fumarate hydratase (EC 4.2.1.2). Genes: fumC (F4562_004184, A0A7W9II39)
  (S)-malate = fumarate + H2O [RHEA:12460]

Sub-pathway: isocitrate from oxaloacetate
Step 1 of 2: citrate synthase (unknown stereospecificity) (EC 2.3.3.16); citrate (Si)-synthase (EC 2.3.3.1). Genes: F4562_002534 (A0A7W9IF00)
  oxaloacetate + acetyl-CoA + H2O = citrate + CoA + H(+) [RHEA:16845]
Step 2 of 2: aconitate hydratase (EC 4.2.1.3). Genes: F4562_005439 (A0A7W9IKJ1)
  citrate = D-threo-isocitrate [RHEA:10336]

Sub-pathway: succinyl-CoA from 2-oxoglutarate (dehydrogenase route)
Step 1 of 1: dihydrolipoyllysine-residue succinyltransferase (EC 2.3.1.61); oxoglutarate dehydrogenase (succinyl-transferring) (EC 1.2.4.2). Genes: F4562_004378 (A0A7W9IJ94)
  N(6)-[(R)-dihydrolipoyl]-L-lysyl-[protein] + succinyl-CoA = N(6)-[(R)-S(8)-succinyldihydrolipoyl]-L-lysyl-[protein] + CoA [RHEA:15213]
  N(6)-[(R)-lipoyl]-L-lysyl-[protein] + 2-oxoglutarate + H(+) = N(6)-[(R)-S(8)-succinyldihydrolipoyl]-L-lysyl-[protein] + CO2 [RHEA:12188]

Sub-pathway: succinate from succinyl-CoA (ligase route)
Step 1 of 1: succinate--CoA ligase (ADP-forming) (EC 6.2.1.5); succinate--CoA ligase (GDP-forming) (EC 6.2.1.4). Genes: sucD (F4562_002542, A0A7W9IEX8), sucC (F4562_002543, A0A7W9IFA9)
  succinate + ATP + CoA = succinyl-CoA + ADP + phosphate [RHEA:17661]
  GTP + succinate + CoA = succinyl-CoA + GDP + phosphate [RHEA:22120]

Pathway: tricarboxylic acid cycle (carbohydrate metabolism) in Streptosporangium becharense.
